One subsystem of EMBL GEMs Prochlorococcus marinus str MIT 9313 MIT9313, a genome-scale metabolic model of Prochlorococcus marinus str MIT 9313 MIT9313: 12 reactions and 4 genes.
The model file names no subsystems; reactions are grouped by the subsystem or pathway that their identifiers have in BiGG, VMH, KEGG or MetaCyc, so a group may be only a fragment of its pathway.

reaction | equation | compartment | EC | gene rule | PMID
N-Acetylneuraminate pyruvate-lyase | N-Acetyl-D-mannosamine + H2O + Phosphoenolpyruvate => N-Acetylneuraminate + Phosphate | cytosol | 2.5.1.56 | WP_011129485.1 | -
Murein D,D-carboxypeptidase (murein5p3p) (periplasm) | H2O + Two linked disacharide pentapeptide and tripeptide murein units (uncrosslinked, middle of chain) => D-Alanine + Two linked disacharide tetrapeptide and tripeptide murein units (uncrosslinked, middle of chain) | periplasm | 3.4.16.4 | WP_011130098.1 | -
Murein polymerizing transglycosylase | 2 Undecaprenyl-diphospho-N-acetylmuramoyl-(N-acetylglucosamine)-L-ala-D-glu-meso-2,6-diaminopimeloyl-D-ala-D-ala [cytosol] => 2 H+ [cytosol] + 2 Undecaprenyl diphosphate [cytosol] + Two linked disacharide pentapeptide murein units (uncrosslinked, middle of chain) [periplasm] | several | - | WP_011129650.1 | -
Murein crosslinking transpeptidase 1A:(A2pm->D-ala) (periplasm) | Two linked disacharide pentapeptide murein units (uncrosslinked, middle of chain) => D-Alanine + Two disacharide linked murein units, pentapeptide crosslinked tetrapeptide (A2pm->D-ala) (middle of chain) | periplasm | - | WP_011129427.1 | -
Murein D,D-carboxypeptidase (murein5px4p) (periplasm) | H2O + Two disacharide linked murein units, pentapeptide crosslinked tetrapeptide (A2pm->D-ala) (middle of chain) => D-Alanine + Two disacharide linked murein units, tetrapeptide corsslinked tetrapeptide (A2pm->D-ala) (middle of chain) | periplasm | 3.4.16.4 | WP_011130098.1 | -
Murein crosslinking transpeptidase 1B:(A2pm->A2pm) (periplasm) | Two linked disacharide pentapeptide murein units (uncrosslinked, middle of chain) => D-Alanyl-D-alanine + Two disacharide linked murein units, pentapeptide corsslinked tripeptide (A2pm->A2pm) (middle of chain) | periplasm | - | WP_011129427.1 | -
Murein L,D-carboxypeptidase (murein5px3p) (periplasm) | H2O + Two disacharide linked murein units, pentapeptide corsslinked tripeptide (A2pm->A2pm) (middle of chain) => D-Alanyl-D-alanine + Two disacharide linked murein units, tripeptide crosslinked tripeptide (A2pm->A2pm) (middle of chain) | periplasm | 3.4.17.13 | - | -
Murein D,D-carboxypeptidase (murein5p5p) (periplasm) | H2O + Two linked disacharide pentapeptide murein units (uncrosslinked, middle of chain) => D-Alanine + Two linked disacharide pentapeptide and tetrapeptide murein units (uncrosslinked, middle of chain) | periplasm | 3.4.16.4 | WP_011130098.1 | -
Murein D,D-carboxypeptidase (murein5p4p) (periplasm) | H2O + Two linked disacharide pentapeptide and tetrapeptide murein units (uncrosslinked, middle of chain) => D-Alanine + Two linked disacharide tetrapeptide murein units (uncrosslinked, middle of chain) | periplasm | 3.4.16.4 | WP_011130098.1 | -
Murein polymerizing transglycosylase 2 (three linked units) | Undecaprenyl-diphospho-N-acetylmuramoyl-(N-acetylglucosamine)-L-ala-D-glu-meso-2,6-diaminopimeloyl-D-ala-D-ala [cytosol] + Two linked disacharide pentapeptide murein units (uncrosslinked, middle of chain) [periplasm] => H+ [cytosol] + Undecaprenyl diphosphate [cytosol] + Three linked disacharide pentapeptide murein units (uncrosslinked, middle of chain) [periplasm] | several | - | - | -
Murein crosslinking transpeptidase 1A:(A2pm->D-ala) (periplasm) | Three linked disacharide pentapeptide murein units (uncrosslinked, middle of chain) => 2 D-Alanine + Three disacharide linked murein units (pentapeptide crosslinked tetrapeptide (A2pm->D-ala) tetrapeptide corsslinked tetrapeptide (A2pm->D-ala)) (middle of chain) | periplasm | - | WP_011129427.1 | -
Murein D,D-carboxypeptidase (murein5px4px4p) (periplasm) | H2O + Three disacharide linked murein units (pentapeptide crosslinked tetrapeptide (A2pm->D-ala) tetrapeptide corsslinked tetrapeptide (A2pm->D-ala)) (middle of chain) => D-Alanine + Three disacharide linked murein units (tetrapeptide crosslinked tetrapeptide (A2pm->D-ala) & tetrapeptide corsslinked tetrapeptide (A2pm->D-ala)) (middle of chain) | periplasm | 3.4.16.4 | WP_011130098.1 | -

Genes: WP_011129485.1, WP_011129427.1, WP_011130098.1, WP_011129650.1

Subsystem: Murein Biosynthesis